Organism: Oceanispirochaeta crateris K2, genome GCF_008329965.1 (Spirochaetota); 10 of 15 orthologous groups of one pathway present.

- AccB, Biotin carboxyl carrier protein (COG0511): EXM22_RS15200 (WP_149487333.1, 597 aa)
- AccC, Biotin carboxylase (COG0439; EC 6.3.4.14): EXM22_RS05685 (WP_168203368.1, 522 aa)
  N(6)-biotinyl-L-lysyl-[protein] + hydrogencarbonate + ATP = N(6)-carboxybiotinyl-L-lysyl-[protein] + ADP + phosphate + H(+)
- FabD, Malonyl CoA-acyl carrier protein transacylase (COG0331; EC 2.3.1.39): EXM22_RS13070 (WP_149486953.1, 323 aa)
  holo-[ACP] + malonyl-CoA = malonyl-[ACP] + CoA
- FabH, 3-oxoacyl-[acyl-carrier-protein] synthase III (COG0332; EC 2.3.1.41;EC 2.3.1.180): EXM22_RS01115 (WP_149484739.1, 1110 aa), EXM22_RS13075 (WP_149486954.1, 336 aa)
  a fatty acyl-[ACP] + malonyl-[ACP] + H(+) = a 3-oxoacyl-[ACP] + holo-[ACP] + CO2; malonyl-[ACP] + acetyl-CoA + H(+) = 3-oxobutanoyl-[ACP] + CO2 + CoA
- FabG, 3-oxoacyl-[acyl-carrier-protein] reductase (COG1028; EC 1.1.1.100): EXM22_RS00360 (WP_149484600.1, 242 aa), EXM22_RS02165 (WP_149484936.1, 254 aa), EXM22_RS07225 (WP_149485869.1, 247 aa), EXM22_RS10420 (WP_168203456.1, 515 aa), EXM22_RS12410 (WP_149486830.1, 264 aa), EXM22_RS13065 (WP_149486952.1, 243 aa), EXM22_RS14790 (WP_149487256.1, 250 aa), EXM22_RS14820 (WP_149487262.1, 254 aa), EXM22_RS16720 (WP_246157040.1, 374 aa), EXM22_RS16750 (WP_281289881.1, 252 aa), EXM22_RS17190 (WP_210411515.1, 249 aa), EXM22_RS17745 (WP_149487806.1, 252 aa)
  a (3R)-hydroxyacyl-[ACP] + NADP(+) = a 3-oxoacyl-[ACP] + NADPH + H(+)
- FabA, 3-hydroxymyristoyl/3-hydroxydecanoyl-[acyl carrier protein] dehydratase (COG0764; EC 4.2.1.59): EXM22_RS13055 (WP_149486950.1, 140 aa)
  a (3R)-hydroxyacyl-[ACP] = a (2E)-enoyl-[ACP] + H2O
- FabB, 3-oxoacyl-[acyl-carrier-protein] synthase (COG0304; EC 2.3.1.41): EXM22_RS00035 (WP_149484537.1, 414 aa), EXM22_RS13060 (WP_149486951.1, 414 aa)
  a fatty acyl-[ACP] + malonyl-[ACP] + H(+) = a 3-oxoacyl-[ACP] + holo-[ACP] + CO2
- CaiD, Enoyl-CoA hydratase/carnithine racemase (COG1024; EC 4.2.1.17;EC 4.2.1.149): EXM22_RS09890 (WP_149486363.1, 268 aa)
  (1) a 4-saturated-(3S)-3-hydroxyacyl-CoA = a (3E)-enoyl-CoA + H2O. (2) a (3S)-3-hydroxyacyl-CoA = a (2E)-enoyl-CoA + H2O; (R)-carnitinyl-CoA = crotonobetainyl-CoA + H2O
- CaiA, Acyl-CoA dehydrogenase (COG1960; EC 1.3.99.-): EXM22_RS09590 (WP_149486307.1, 498 aa)
- AcpP, Acyl carrier protein (COG0236): EXM22_RS05890 (WP_149485622.1, 79 aa)
Not found in this genome: AccA (COG0825), AccD (COG0777), FabI (COG0623), PaaJ (COG0183), FadB (COG1250)

Pathway or system: Fatty acids biosynthesis.
